# Galactose metabolism - Legionella oakridgensis
KEGG pathway lok00052
Organism: Legionella oakridgensis (Prokaryotes > Bacteria > other Gammaproteobacteria > Legionella)
Derived from the reference map by orthology, which does not show that the pathway is active here.
Class: Metabolism > Carbohydrate metabolism

## Reactions
  UDP-alpha-D-galactose <=> UDP-glucose. UDP-glucose <=> UDP-alpha-D-galactose (R00291, EC 5.1.3.2). Catalysed by UDP-glucose 4-epimerase: Loa_01003, Loa_00055.
  D-Tagatose 6-phosphate <=> D-Tagatose 1,6-bisphosphate. D-Tagatose 6-phosphate + ATP <=> D-Tagatose 1,6-bisphosphate + ADP (R03236, EC 2.7.1.11). Catalysed by ATP-dependent phosphofructokinase / diphosphate-dependent phosphofructokinase: pfkA (Loa_00925).
  D-Glucose 1-phosphate <=> UDP-glucose. UTP + D-Glucose 1-phosphate <=> Diphosphate + UDP-glucose (R00289, EC 2.7.7.9). Catalysed by UTP--glucose-1-phosphate uridylyltransferase: Loa_01145.
  D-Glucose 1-phosphate <=> alpha-D-Glucose 6-phosphate (R00959, EC 5.4.2.2). Catalysed by phosphomannomutase / phosphoglucomutase: Loa_00702.
